Pathway: Lysine degradation - Haliotis rufescens (red abalone)
KEGG pathway hrf00310
Organism: Haliotis rufescens (red abalone) (Eukaryotes > Animals > other Protostomes > Mollusks)
Genes are placed on KEGG's reference pathway by orthology. The organism may not use every step.
Class: Metabolism > Amino acid metabolism

Lysine degradation, lysine => saccharopine => acetoacetyl-CoA (module M00032, complete in this genome):
Step 1: L-Lysine => N6-(L-1,3-Dicarboxypropyl)-L-lysine. N6-(L-1,3-Dicarboxypropyl)-L-lysine + NADP+ + H2O <=> L-Lysine + 2-Oxoglutarate + NADPH + H+ (R00716, EC 1.5.1.8). Catalysed by alpha-aminoadipic semialdehyde synthase: 124145923.
Step 2: N6-(L-1,3-Dicarboxypropyl)-L-lysine <=> L-2-Aminoadipate 6-semialdehyde. N6-(L-1,3-Dicarboxypropyl)-L-lysine + NAD+ + H2O <=> L-Glutamate + L-2-Aminoadipate 6-semialdehyde + NADH + H+ (R02313, EC 1.5.1.9). Catalysed by alpha-aminoadipic semialdehyde synthase: 124145923.
Step 3: L-2-Aminoadipate 6-semialdehyde => L-2-Aminoadipate. L-2-Aminoadipate 6-semialdehyde + NAD+ + H2O <=> L-2-Aminoadipate + NADH + H+ (R03102, EC 1.2.1.31). Catalysed by aldehyde dehydrogenase family 7 member A1: 124113398. Alternatively: L-2-Aminoadipate 6-semialdehyde + NADP+ + H2O <=> L-2-Aminoadipate + NADPH + H+ (R03103, EC 1.2.1.31). Catalysed by aldehyde dehydrogenase family 7 member A1: 124113398.
Step 4: L-2-Aminoadipate <=> 2-Oxoadipate. L-2-Aminoadipate + 2-Oxoglutarate <=> 2-Oxoadipate + L-Glutamate (R01939, EC 2.6.1.39). Catalysed by kynurenine/2-aminoadipate aminotransferase: 124141019, 124141031, 124141044, 124141088, 124142737, 124143119, 124143573.
Step 5: 2-Oxoadipate + Enzyme N6-(lipoyl)lysine => [Dihydrolipoyllysine-residue succinyltransferase] S-glutaryldihydrolipoyllysine. 2-Oxoadipate + Enzyme N6-(lipoyl)lysine <=> [Dihydrolipoyllysine-residue succinyltransferase] S-glutaryldihydrolipoyllysine + CO2 (R01940, EC 1.2.4.-). Catalysed by 2-oxoadipate dehydrogenase E1 component: 124132339. Alternatively: 2-Oxoadipate + Thiamin diphosphate <=> 4-Carboxy-1-hydroxybutyryl-ThPP + CO2 (R13166, EC 1.2.4.-). Catalysed by 2-oxoadipate dehydrogenase E1 component: 124132339. Then: 4-Carboxy-1-hydroxybutyryl-ThPP + Enzyme N6-(lipoyl)lysine <=> [Dihydrolipoyllysine-residue succinyltransferase] S-glutaryldihydrolipoyllysine + Thiamin diphosphate (R13167, EC 1.2.4.-). Catalysed by 2-oxoadipate dehydrogenase E1 component: 124132339.
Step 6: [Dihydrolipoyllysine-residue succinyltransferase] S-glutaryldihydrolipoyllysine => Glutaryl-CoA. Glutaryl-CoA + Enzyme N6-(dihydrolipoyl)lysine <=> CoA + [Dihydrolipoyllysine-residue succinyltransferase] S-glutaryldihydrolipoyllysine (R02571, EC 2.3.1.61). Catalysed by 2-oxoglutarate dehydrogenase E2 component (dihydrolipoamide succinyltransferase): 124140680.
* Alternative to steps 5-6: 2-Oxoadipate => Glutaryl-CoA. 2-Oxoadipate + CoA + NAD+ <=> Glutaryl-CoA + CO2 + NADH + H+ (R01933, EC 1.2.1.-). Catalysed by dihydrolipoyl dehydrogenase: 124135489; 2-oxoglutarate dehydrogenase E2 component (dihydrolipoamide succinyltransferase): 124140680; 2-oxoadipate dehydrogenase E1 component: 124132339.
Step 7: New starting compound: Enzyme N6-(dihydrolipoyl)lysine => Enzyme N6-(lipoyl)lysine. Enzyme N6-(dihydrolipoyl)lysine + NAD+ <=> Enzyme N6-(lipoyl)lysine + NADH + H+ (R07618, EC 1.8.1.4). Catalysed by dihydrolipoyl dehydrogenase: 124135489.
Step 8: From the product of step 6: Glutaryl-CoA => Crotonoyl-CoA. Glutaryl-CoA + Electron-transferring flavoprotein <=> Crotonoyl-CoA + Reduced electron-transferring flavoprotein + CO2 (R02488, EC 1.3.8.6). Catalysed by glutaryl-CoA dehydrogenase: 124114803.
Step 9: Crotonoyl-CoA => (S)-3-Hydroxybutanoyl-CoA. (S)-3-Hydroxybutanoyl-CoA <=> Crotonoyl-CoA + H2O (R03026, EC 4.2.1.17). Catalysed by enoyl-CoA hydratase: 124119394; enoyl-CoA hydratase / 3-hydroxyacyl-CoA dehydrogenase / 3,2-trans-enoyl-CoA isomerase: 124135069; enoyl-CoA hydratase / long-chain 3-hydroxyacyl-CoA dehydrogenase: 124123593.
Step 10: (S)-3-Hydroxybutanoyl-CoA <=> Acetoacetyl-CoA. (S)-3-Hydroxybutanoyl-CoA + NAD+ <=> Acetoacetyl-CoA + NADH + H+ (R01975, EC 1.1.1.35). Catalysed by 3-hydroxyacyl-CoA dehydrogenase: 124122131; enoyl-CoA hydratase / 3-hydroxyacyl-CoA dehydrogenase / 3,2-trans-enoyl-CoA isomerase: 124135069.

Further reactions:
* Acetoacetyl-CoA => Acetyl-CoA. 2 Acetyl-CoA <=> CoA + Acetoacetyl-CoA (R00238, EC 2.3.1.9). Catalysed by acetyl-CoA C-acetyltransferase: 124111262, 124122719.
* L-Pipecolate => (S)-2,3,4,5-Tetrahydropyridine-2-carboxylate. L-Pipecolate + Oxygen <=> (S)-2,3,4,5-Tetrahydropyridine-2-carboxylate + Hydrogen peroxide (R02204, EC 1.5.3.7). Catalysed by sarcosine oxidase / L-pipecolate oxidase: 124111351, 124111353, 124138736.
* Protein lysine => Procollagen 5-hydroxy-L-lysine. Protein lysine + 2-Oxoglutarate + Oxygen <=> Procollagen 5-hydroxy-L-lysine + Succinate + CO2 (R03376, EC 1.14.11.4). Catalysed by lysyl hydroxylase/galactosyltransferase/glucosyltransferase: 124110780.
* Procollagen 5-hydroxy-L-lysine => 5-(D-Galactosyloxy)-L-lysine-procollagen. UDP-alpha-D-galactose + Procollagen 5-hydroxy-L-lysine <=> UDP + 5-(D-Galactosyloxy)-L-lysine-procollagen (R03380, EC 2.4.1.50). Catalysed by collagen beta-1,O-galactosyltransferase: 124118236; lysyl hydroxylase/galactosyltransferase/glucosyltransferase: 124110780.
* L-Hydroxylysine => 5-Phosphooxy-L-lysine. GTP + L-Hydroxylysine <=> GDP + 5-Phosphooxy-L-lysine (R03378, EC 2.7.1.81). Catalysed by hydroxylysine kinase: 124113357, 124134255, 124141254, 124141255, 124141299, 124141301, 124147115.
* Protein lysine => Protein N6-methyl-L-lysine. Protein lysine + S-Adenosyl-L-methionine <=> Protein N6-methyl-L-lysine + S-Adenosyl-L-homocysteine (R03875, EC 2.1.1.354, 2.1.1.355, 2.1.1.356, 2.1.1.357, 2.1.1.359, 2.1.1.360, 2.1.1.361, 2.1.1.367, 2.1.1.60). Catalysed by [histone H3]-lysine9 N-methyltransferase (ecotropic virus integration site 1 protein): 124152259; [histone H3]-lysine4 N-trimethyltransferase ASH1L: 124136680; [histone H3]-lysine4 N-trimethyltransferase MLL1: 124148370; [histone H3]-lysine4 N-trimethyltransferase MLL3: 124152896; [histone H3]-lysine4 N-trimethyltransferase MLL5: 124134370; [histone H3]-lysine9 N-trimethyltransferase SUV39H: 124125721; [histone H3]-lysine9 N-trimethyltransferase EHMT: 124124792; [histone H3]-lysine4 N-trimethyltransferase SETD1: 124153022; [histone H3]-lysine36 N-trimethyltransferase: 124152167; [histone H3]-lysine36 N-dimethyltransferase NSD2: 124117399; [histone H3]-lysine4/36 N-trimethyltransferase SMYD: 124148945; [histone H3]-lysine79 N-trimethyltransferase: 124114522; [histone H4]-lysine20 N-methyltransferase SETD8: 124133359; [histone H3]-lysine27 N-trimethyltransferase EZH2: 124150131; [histone H3]-lysine36 N-dimethyltransferase SETMAR: 124116190, 124122492, 124145874, 125373333; calmodulin-lysine N-methyltransferase: 124123619; [histone H3]-lysine4 N-trimethyltransferase PRDM7/9: 124119369, 124120278.
* Protein N6-methyl-L-lysine => Protein N6,N6-dimethyl-L-lysine. S-Adenosyl-L-methionine + Protein N6-methyl-L-lysine <=> S-Adenosyl-L-homocysteine + Protein N6,N6-dimethyl-L-lysine (R04866, EC 2.1.1.354, 2.1.1.355, 2.1.1.356, 2.1.1.357, 2.1.1.359, 2.1.1.360, 2.1.1.362, 2.1.1.60). Catalysed by [histone H3]-lysine4 N-trimethyltransferase ASH1L: 124136680; [histone H3]-lysine4 N-trimethyltransferase MLL1: 124148370; [histone H3]-lysine4 N-trimethyltransferase MLL3: 124152896; [histone H3]-lysine4 N-trimethyltransferase MLL5: 124134370; [histone H3]-lysine9 N-trimethyltransferase SUV39H: 124125721; [histone H3]-lysine9 N-trimethyltransferase EHMT: 124124792; [histone H3]-lysine4 N-trimethyltransferase SETD1: 124153022; [histone H3]-lysine36 N-trimethyltransferase: 124152167; [histone H3]-lysine36 N-dimethyltransferase NSD2: 124117399; [histone H3]-lysine4/36 N-trimethyltransferase SMYD: 124148945; [histone H3]-lysine79 N-trimethyltransferase: 124114522; [histone H4]-N-methyl-L-lysine20 N-methyltransferase: 124135482; [histone H3]-lysine27 N-trimethyltransferase EZH2: 124150131; [histone H3]-lysine36 N-dimethyltransferase SETMAR: 124116190, 124122492, 124145874, 125373333; calmodulin-lysine N-methyltransferase: 124123619; [histone H3]-lysine4 N-trimethyltransferase PRDM7/9: 124119369, 124120278.
* Protein N6,N6-dimethyl-L-lysine => Protein N6,N6,N6-trimethyl-L-lysine. S-Adenosyl-L-methionine + Protein N6,N6-dimethyl-L-lysine <=> S-Adenosyl-L-homocysteine + Protein N6,N6,N6-trimethyl-L-lysine (R04867, EC 2.1.1.354, 2.1.1.355, 2.1.1.356, 2.1.1.359, 2.1.1.360, 2.1.1.366, 2.1.1.60). Catalysed by [histone H3]-lysine4 N-trimethyltransferase ASH1L: 124136680; [histone H3]-lysine4 N-trimethyltransferase MLL1: 124148370; [histone H3]-lysine4 N-trimethyltransferase MLL3: 124152896; [histone H3]-lysine4 N-trimethyltransferase MLL5: 124134370; [histone H3]-lysine9 N-trimethyltransferase SUV39H: 124125721; [histone H3]-lysine9 N-trimethyltransferase EHMT: 124124792; [histone H3]-N6,N6-dimethyl-lysine9 N-methyltransferase: 124120055; [histone H3]-lysine4 N-trimethyltransferase SETD1: 124153022; [histone H3]-lysine36 N-trimethyltransferase: 124152167; [histone H3]-lysine36 N-dimethyltransferase NSD2: 124117399; [histone H3]-lysine4/36 N-trimethyltransferase SMYD: 124148945; [histone H3]-lysine79 N-trimethyltransferase: 124114522; [histone H3]-lysine27 N-trimethyltransferase EZH2: 124150131; calmodulin-lysine N-methyltransferase: 124123619; [histone H3]-lysine4 N-trimethyltransferase PRDM7/9: 124119369, 124120278.
* N6,N6,N6-Trimethyl-L-lysine => (3S)-3-Hydroxy-N6,N6,N6-trimethyl-L-lysine. N6,N6,N6-Trimethyl-L-lysine + 2-Oxoglutarate + Oxygen <=> (3S)-3-Hydroxy-N6,N6,N6-trimethyl-L-lysine + Succinate + CO2 (R03451, EC 1.14.11.8). Catalysed by trimethyllysine dioxygenase: 124111148.
* 4-Trimethylammoniobutanal => 4-Trimethylammoniobutanoate. 4-Trimethylammoniobutanal + NAD+ + H2O <=> 4-Trimethylammoniobutanoate + NADH + H+ (R03283, EC 1.2.1.3, 1.2.1.47). Catalysed by aldehyde dehydrogenase (NAD+): 124122857, 124147017, 124149938; aldehyde dehydrogenase family 9 member A1: 124146729; aldehyde dehydrogenase family 7 member A1: 124113398.
* 4-Trimethylammoniobutanoate => Carnitine. 4-Trimethylammoniobutanoate + 2-Oxoglutarate + Oxygen <=> Carnitine + Succinate + CO2 (R02397, EC 1.14.11.1). Catalysed by gamma-butyrobetaine dioxygenase: 124119266, 124124252, 124124259, 124125027, 124148499.

Modules complete in this genome:
* Lysine degradation, lysine => saccharopine => acetoacetyl-CoA (M00032)
